# Secondary metabolism > terpenoids > carotenoid biosynthesis > apocarotenoids > class-CCD4 carotenoid cleavage dioxygenase

Organism: Tarenaya hassleriana
Source: MapMan bin assignment (PLAZA 5.0)

Genes assigned to this bin (1):
- THA.LOC104806971

Identifier: 9.1.6.3.2
Parent bin: Secondary metabolism > terpenoids > carotenoid biosynthesis > apocarotenoids
